Organism: Solimonas K1W22B-7, genome GCF_003428335.1 (Gammaproteobacteria); 6 of 9 orthologous groups of one pathway present.

- NadB, Aspartate oxidase (COG0029; EC 1.4.3.16): D0B54_RS16790 (WP_117292420.1, 532 aa)
- NadA, Quinolinate synthase (COG0379; EC 2.5.1.72): D0B54_RS10270 (WP_117291240.1, 365 aa)
- NadC, Nicotinate-nucleotide pyrophosphorylase (COG0157; EC 2.4.2.19): D0B54_RS10200 (WP_205527318.1, 282 aa)
- NadD, Nicotinate mononucleotide adenylyltransferase (COG1057; EC 2.7.7.18): D0B54_RS06005 (WP_240433617.1, 215 aa)
- NadE, NAD+ synthase (COG0171; EC 6.3.1.5): D0B54_RS19755 (WP_117293408.1, 538 aa)
- PncC, Nicotinamide mononucleotide deamidase (COG1546; EC 3.5.1.42): D0B54_RS16950 (WP_117292447.1, 167 aa), D0B54_RS18570 (WP_117292983.1, 146 aa), D0B54_RS18575 (WP_117292985.1, 171 aa)
Not found in this genome: PncB (COG1488), NadR (COG1056), NadR3 (COG3172)

Pathway or system: NAD biosynthesis.
